Tetrahydrobiopterin metabolism in Xanthomonas massiliensis CSUR P2129
Subsystem of AGORA2 Xanthomonas massiliensis CSUR P2129, a genome-scale metabolic model of Xanthomonas massiliensis CSUR P2129, version 2.01. It holds 4 reactions and 3 genes.

1. GTP Cyclohydrolase I, EC 3.5.4.16
   GTP + H2O → 7,8-dihydroneopterin 3-triphosphate(4-) + Formate + H+  (cytosol)
   Genes: BN3794_RS15610

2. Tetrahydrobiopterin-4A-Carbinolamine Dehydratase
   4a-hydroxytetrahydrobiopterin → 6,7-dihydrobiopterin + H2O  (cytosol)
   Genes: BN3794_RS08655

3. 6, 7-Dihydropteridine Reductase, EC 1.5.1.34
   6,7-dihydrobiopterin + H+ + NADH → NAD+ + 5,6,7,8-tetrahydrobiopterin  (cytosol)
   Genes: BN3794_RS14745

4. NADPH:6, 7-Dihydropteridine Oxidoreductase Ec:1.5.1.34
   6,7-dihydrobiopterin + H+ + NADPH → NADP+ + 5,6,7,8-tetrahydrobiopterin  (cytosol)
   Genes: BN3794_RS14745